Membrane Metabolism in Rickettsia amblyommatis Ac37
Subsystem of EMBL GEMs Rickettsia amblyommatis Ac37, a genome-scale metabolic model of Rickettsia amblyommatis Ac37. It holds 9 reactions.
The model file names no subsystems; reactions are grouped by the subsystem or pathway that their identifiers have in BiGG, VMH, KEGG or MetaCyc, so a group may be only a fragment of its pathway.

- 3 H+ + (S)-Methylmalonyl-CoA + 2 NADPH + Arachidic acid => CO2 + CoA + H2O + 2 NADP+ + Methyl behenic acid in the cytosol. FASm220, no gene assigned.
- 3 H+ + (S)-Methylmalonyl-CoA + 2 NADPH + Methyl behenic acid => CO2 + CoA + H2O + 2 NADP+ + Dimethyl lignoceric acid in the cytosol. FASm240, no gene assigned.
- 3 H+ + (S)-Methylmalonyl-CoA + 2 NADPH + Dimethyl lignoceric acid => CO2 + CoA + H2O + 2 NADP+ + Tri-methyl hexacosanoate in the cytosol. FASm260, no gene assigned.
- 3 H+ + (S)-Methylmalonyl-CoA + 2 NADPH + Tri-methyl hexacosanoate => CO2 + CoA + H2O + 2 NADP+ + Tetra-methyl octacosanoate in the cytosol. FASm280, no gene assigned.
- 2 H+ + 2 Tetra-methyl octacosanoate + Phthiocerol A => 2 H2O + Phthiocerol dimycocerosate A (Mtb) in the cytosol. PDIMAS, no gene assigned.
- 14 H+ + 2 Malonyl-CoA + 2 (S)-Methylmalonyl-CoA + 10 NADPH + Eicosanoyl-ACP (n-C20:0) => 2 CO2 + 4 CoA + 5 H2O + 10 NADP+ + Phthiocerol precursor bound ACP in the cytosol. PREPTHS, no gene assigned.
- H2O + Phthiocerol precursor bound ACP => Acyl carrier protein + H+ + Phthiocerol precursor in the cytosol. PREPHACPH, no gene assigned.
- H+ + Phthiocerol precursor => CO2 + Phthiodolone in the cytosol. PHTHDLS, no gene assigned.
- S-Adenosyl-L-methionine + NADPH + Phthiodolone => S-Adenosyl-L-homocysteine + NADP+ + Phthiocerol A in the cytosol. PHTHS, no gene assigned.